MapMan bin: Protein modification > tyrosine sulfation > tyrosyl protein sulfotransferase
Species: Davidia involucrata
Database: MapMan bin assignment (PLAZA 5.0)
Identifier: 18.6.1
Parent bin: Protein modification > tyrosine sulfation

Genes assigned to this bin (3):
- Dinv01781
- Dinv02128
- Dinv32733
